Organism: Tatumella ptyseos ATCC 33301. Proteins placed by automatic annotation (unreviewed entries).

Sub-pathway: lipid IV(A) from (3R)-3-hydroxytetradecanoyl-[acyl-carrier-protein] and UDP-N-acetyl-alpha-D-glucosamine
Step 1 of 6: acyl-[acyl-carrier-protein]--UDP-N-acetylglucosamine O-acyltransferase (EC 2.3.1.129). Genes: lpxA (GTPT_1247, A0A085JJR8)
  a (3R)-hydroxyacyl-[ACP] + UDP-N-acetyl-alpha-D-glucosamine = a UDP-3-O-[(3R)-3-hydroxyacyl]-N-acetyl-alpha-D-glucosamine + holo-[ACP] [RHEA:67812]
Step 2 of 6: UDP-3-O-acyl-N-acetylglucosamine deacetylase (EC 3.5.1.108). Genes: lpxC (GTPT_1184, A0A085JJK5)
  a UDP-3-O-[(3R)-3-hydroxyacyl]-N-acetyl-alpha-D-glucosamine + H2O = a UDP-3-O-[(3R)-3-hydroxyacyl]-alpha-D-glucosamine + acetate [RHEA:67816]
Step 3 of 6: UDP-3-O-(3-hydroxymyristoyl)glucosamine N-acyltransferase (EC 2.3.1.191). Genes: lpxD (GTPT_1245, A0A085JJR6)
  a UDP-3-O-[(3R)-3-hydroxyacyl]-alpha-D-glucosamine + a (3R)-hydroxyacyl-[ACP] = a UDP-2-N,3-O-bis[(3R)-3-hydroxyacyl]-alpha-D-glucosamine + holo-[ACP] + H(+) [RHEA:53836]
  UDP-3-O-[(3R)-3-hydroxytetradecanoyl]-alpha-D-glucosamine + (3R)-hydroxytetradecanoyl-[ACP] = UDP-2-N,3-O-bis[(3R)-3-hydroxytetradecanoyl]-alpha-D-glucosamine + holo-[ACP] + H(+) [RHEA:17817]
Step 4 of 6: UDP-2,3-diacylglucosamine diphosphatase (EC 3.6.1.54). Genes: lpxH (GTPT_2929, A0A085JB33)
  UDP-2-N,3-O-bis[(3R)-3-hydroxytetradecanoyl]-alpha-D-glucosamine + H2O = 2-N,3-O-bis[(3R)-3-hydroxytetradecanoyl]-alpha-D-glucosaminyl 1-phosphate + UMP + 2 H(+) [RHEA:25213]
Step 5 of 6: lipid-A-disaccharide synthase (EC 2.4.1.182). Genes: lpxB (GTPT_1248, A0A085JJR9)
  a lipid X + a UDP-2-N,3-O-bis[(3R)-3-hydroxyacyl]-alpha-D-glucosamine = a lipid A disaccharide + UDP + H(+) [RHEA:67828]
  2-N,3-O-bis[(3R)-3-hydroxytetradecanoyl]-alpha-D-glucosaminyl 1-phosphate + UDP-2-N,3-O-bis[(3R)-3-hydroxytetradecanoyl]-alpha-D-glucosamine = lipid A disaccharide (E. coli) + UDP + H(+) [RHEA:22668]
Step 6 of 6: tetraacyldisaccharide 4'-kinase (EC 2.7.1.130). Genes: lpxK (GTPT_2727, A0A085JCD0)
  a lipid A disaccharide + ATP = a lipid IVA + ADP + H(+) [RHEA:67840]

Pathway: lipid IV(A) biosynthesis (glycolipid biosynthesis) in Tatumella ptyseos ATCC 33301.
